# Phytohormone action > auxin > transport > polar auxin transport

Organism: Eucalyptus grandis
Source: MapMan bin assignment (PLAZA 5.0)

Phytohormone action > auxin > transport > polar auxin transport > auxin transporter (PIN) (16):
- Eucgr.B00948
- Eucgr.C00078
- Eucgr.L03400
- LOC104416514 (auxin efflux carrier component 2)
- LOC104419346 (auxin efflux carrier component 8)
- LOC104425836 (auxin efflux carrier component 1)
- LOC104426795 (auxin efflux carrier component 5)
- LOC104426804 (auxin efflux carrier component 5)
- LOC104433197 (auxin efflux carrier component 4)
- LOC104434793 (auxin efflux carrier component 5)
- LOC104443944 (probable auxin efflux carrier component 1b)
- LOC104450880 (auxin efflux carrier component 6)
- LOC104453716 (auxin efflux carrier component 3)
- LOC104455763 (glucose-6-phosphate isomerase 1, chloroplastic)
- LOC104455764 (auxin efflux carrier component 5)
- LOC104456932 (auxin efflux carrier component 5)

Phytohormone action > auxin > transport > polar auxin transport > regulatory kinase (PINOID) (2):
- LOC104444877 (protein kinase PINOID)
- LOC104438507 (protein kinase PINOID 2)

Phytohormone action > auxin > transport > polar auxin transport > regulatory protein (BIG) (1):
- Eucgr.I02068

Identifier: 11.2.4.1
Parent bin: Phytohormone action > auxin > transport
Child terms with annotated genes: Phytohormone action > auxin > transport > polar auxin transport > auxin transporter (PIN) (16); Phytohormone action > auxin > transport > polar auxin transport > regulatory kinase (PINOID) (2); Phytohormone action > auxin > transport > polar auxin transport > regulatory protein (BIG) (1)
